A KEGG organism pathway
Organism: Halopseudomonas maritima (Prokaryotes > Bacteria > other Gammaproteobacteria > Halopseudomonas)
Genes are placed on KEGG's reference pathway by orthology. The organism may not use every step.

Reaction sequence 1
Step 1: L-Glutamate => L-Glutamyl-tRNA(Glu). tRNA(Glu) + L-Glutamate + ATP <=> L-Glutamyl-tRNA(Glu) + Diphosphate + AMP (R05578, EC 6.1.1.17). Catalysed by glutamyl-tRNA synthetase: gltX (HV822_00810).
Step 2: L-Glutamyl-tRNA(Glu) => (S)-4-Amino-5-oxopentanoate. L-Glutamyl-tRNA(Glu) + NADPH + H+ <=> (S)-4-Amino-5-oxopentanoate + tRNA(Glu) + NADP+ (R04109, EC 1.2.1.70). Catalysed by glutamyl-tRNA reductase: hemA (HV822_12200).
Step 3: (S)-4-Amino-5-oxopentanoate => 5-Aminolevulinate. 5-Aminolevulinate <=> (S)-4-Amino-5-oxopentanoate (R02272, EC 5.4.3.8). Catalysed by glutamate-1-semialdehyde 2,1-aminomutase: hemL (HV822_14280).
Step 4: 5-Aminolevulinate => Porphobilinogen. 2 5-Aminolevulinate <=> Porphobilinogen + 2 H2O (R00036, EC 4.2.1.24). Catalysed by porphobilinogen synthase: hemB (HV822_10430).
Step 5: Porphobilinogen => Hydroxymethylbilane. 4 Porphobilinogen + H2O <=> Hydroxymethylbilane + 4 Ammonia (R00084, EC 2.5.1.61). Catalysed by hydroxymethylbilane synthase: hemC (HV822_10375).
Step 6: Hydroxymethylbilane => Uroporphyrinogen III. Hydroxymethylbilane <=> Uroporphyrinogen III + H2O (R03165, EC 4.2.1.75). Catalysed by uroporphyrinogen-III synthase: HV822_04490, HV822_10380.
Step 7: Uroporphyrinogen III => Coproporphyrinogen III. Uroporphyrinogen III <=> Coproporphyrinogen III + 4 CO2 (R03197, EC 4.1.1.37). Catalysed by uroporphyrinogen decarboxylase: hemE (HV822_10830).
Step 8: Coproporphyrinogen III => Protoporphyrinogen IX. Coproporphyrinogen III + Oxygen <=> Protoporphyrinogen IX + 2 CO2 + 2 H2O (R03220, EC 1.3.3.3). Catalysed by coproporphyrinogen III oxidase: hemF (HV822_08435). Alternatively: Coproporphyrinogen III + 2 S-Adenosyl-L-methionine <=> Protoporphyrinogen IX + 2 CO2 + 2 L-Methionine + 2 5'-Deoxyadenosine (R06895, EC 1.3.98.3). Catalysed by oxygen-independent coproporphyrinogen III oxidase: hemN (HV822_15130).
Step 9: Protoporphyrinogen IX => Protoporphyrin. Protoporphyrinogen IX + 3 Acceptor <=> Protoporphyrin + 3 Reduced acceptor (R12605, EC 1.3.99.-). Catalysed by protoporphyrinogen IX oxidase: hemJ (HV822_06635).
Step 10: Protoporphyrin => Heme. Protoporphyrin + Fe2+ <=> Heme + 2 H+ (R00310, EC 4.98.1.1). Catalysed by protoporphyrin/coproporphyrin ferrochelatase: hemH (HV822_12280).

Reaction sequence 2
Step 1: L-Glutamyl-tRNA(Glu) => (S)-4-Amino-5-oxopentanoate. Reaction R04109 (hemA), as in step 2 of reaction sequence 1.
Step 2: (S)-4-Amino-5-oxopentanoate => 5-Aminolevulinate. Reaction R02272 (hemL), as in step 3 of reaction sequence 1.
Step 3: 5-Aminolevulinate => Porphobilinogen. Reaction R00036 (hemB), as in step 4 of reaction sequence 1.
Step 4: Porphobilinogen => Hydroxymethylbilane. Reaction R00084 (hemC), as in step 5 of reaction sequence 1.
Step 5: Hydroxymethylbilane => Uroporphyrinogen III. Reaction R03165 (HV822_04490, HV822_10380), as in step 6 of reaction sequence 1.
Step 6: Uroporphyrinogen III => Precorrin 2. 2 S-Adenosyl-L-methionine + Uroporphyrinogen III <=> 2 S-Adenosyl-L-homocysteine + Precorrin 2 (R03194, EC 2.1.1.107). Catalysed by uroporphyrin-III C-methyltransferase / precorrin-2 dehydrogenase / sirohydrochlorin ferrochelatase: cysG (HV822_00265); uroporphyrin-III C-methyltransferase: cobA (HV822_00625).
Step 7: Precorrin 2 => Sirohydrochlorin. Precorrin 2 + NAD+ <=> Sirohydrochlorin + NADH + H+ (R03947, EC 1.3.1.76). Catalysed by uroporphyrin-III C-methyltransferase / precorrin-2 dehydrogenase / sirohydrochlorin ferrochelatase: cysG.
Step 8: Sirohydrochlorin => Siroheme. Siroheme + 2 H+ <=> Fe2+ + Sirohydrochlorin (R02864, EC 4.99.1.4). Catalysed by uroporphyrin-III C-methyltransferase / precorrin-2 dehydrogenase / sirohydrochlorin ferrochelatase: cysG.

Further reactions
  Hydrogenobyrinate a,c diamide => Cob(II)yrinate a,c diamide. Hydrogenobyrinate a,c diamide + Cobalt ion + ATP + H2O <=> Cob(II)yrinate a,c diamide + Orthophosphate + ADP + H+ (R05227, EC 6.6.1.2). Catalysed by cobaltochelatase CobN: cobN (HV822_08815).
  Cob(II)yrinate a,c diamide => Adenosyl cobyrinate a,c diamide. 2 ATP + 2 Cob(II)yrinate a,c diamide + [Reduced NADPH---hemoprotein reductase] <=> 2 Triphosphate + 2 Adenosyl cobyrinate a,c diamide + [Oxidized NADPH---hemoprotein reductase] (R12184, EC 2.5.1.17). Catalysed by cob(I)alamin adenosyltransferase: HV822_04170.
  Coproporphyrin III => Fe-coproporphyrin III. Fe-coproporphyrin III + 2 H+ <=> Coproporphyrin III + Fe2+ (R11329, EC 4.99.1.9). Catalysed by protoporphyrin/coproporphyrin ferrochelatase: hemH.
  Cob(I)yrinate a,c diamide => Adenosyl cobyrinate a,c diamide. Cob(I)yrinate a,c diamide + ATP <=> Adenosyl cobyrinate a,c diamide + Triphosphate (R05220, EC 2.5.1.17). Catalysed by cob(I)alamin adenosyltransferase: HV822_04170.
  Uroporphyrinogen I => Coproporphyrinogen I. Uroporphyrinogen I <=> Coproporphyrinogen I + 4 CO2 (R04972, EC 4.1.1.37). Catalysed by uroporphyrinogen decarboxylase: hemE.
  Fe2+ => Fe3+. Oxygen + 4 Fe2+ + 4 H+ <=> 4 Fe3+ + 2 H2O (R00078, EC 1.16.3.1). Catalysed by bacterioferritin: bfr (HV822_02610), bfr (HV822_15145).
  Heme => Heme O. Heme + H2O + trans,trans-Farnesyl diphosphate <=> Heme O + Diphosphate (R07411, EC 2.5.1.141). Catalysed by heme o synthase: cyoE (HV822_07590), cyoE (HV822_17485).
  Heme O => Heme A. Heme O + H2O + 2 Acceptor <=> Heme A + 2 Reduced acceptor (R07412, EC 1.17.99.9). Catalysed by heme a synthase: HV822_07585.
  Cob(I)alamin => Cobamide coenzyme. ATP + Cob(I)alamin <=> Triphosphate + Cobamide coenzyme (R01492, EC 2.5.1.17). Catalysed by cob(I)alamin adenosyltransferase: HV822_04170.
  Cobinamide => Adenosyl cobinamide. ATP + Cobinamide <=> Triphosphate + Adenosyl cobinamide (R07268, EC 2.5.1.17). Catalysed by cob(I)alamin adenosyltransferase: HV822_04170.

This pathway is Porphyrin metabolism - Halopseudomonas maritima.
KEGG pathway harr00860
Class: Metabolism > Metabolism of cofactors and vitamins

Porphyrins are a group of chemical compounds with the backbone ring structure consisting of four linked pyrrole units. Metal complexes of porphyrins, as well as those of corrinoids with the one-carbon shorter ring structure, play important biological roles. They include iron-containing heme, magnesium-containing chlorophyll, nickel-containing coenzyme F430 and cobalt-containing cobamide (such as vitamin B12 coenzyme) as shown in this map.

Modules complete in this genome
  Heme biosynthesis, plants and bacteria, glutamate => heme (M00121)
  Siroheme biosynthesis, glutamyl-tRNA => siroheme (M00846)
